One subsystem of EMBL GEMs Corynebacterium sphenisci DSM 44792, a genome-scale metabolic model of Corynebacterium sphenisci DSM 44792: 5 reactions and 2 genes.
The model file names no subsystems; reactions are grouped by the subsystem or pathway that their identifiers have in BiGG, VMH, KEGG or MetaCyc, so a group may be only a fragment of its pathway.

reaction | equation | compartment | EC | gene rule | PMID
Vanillateoxygen oxidoreductase  demethylating | H+ + NADH + O2 + Vanillate => Formaldehyde + H2O + NAD+ + 3,4-Dihydroxybenzoate | cytosol | 1.14.13.82 | - | -
Protocatechuate 3 4 dioxygenase | O2 + 3,4-Dihydroxybenzoate => 2 H+ + Cis,cis-Butadiene-1,2,4-tricarboxylate | cytosol | 1.13.11.3 | - | -
MUCCY kt | H+ + Cis,cis-Butadiene-1,2,4-tricarboxylate => 4-Carboxymuconolactone | cytosol | 5.5.1.2 | - | -
4CMLCL kt | H+ + 4-Carboxymuconolactone => CO2 + 5-Oxo-4,5-dihydrofuran-2-acetate | cytosol | 4.1.1.44 | WP_075693343.1 | -
3-oxoadipate enol-lactone hydrolase | H2O + 5-Oxo-4,5-dihydrofuran-2-acetate => H+ + 3-Oxoadipate | cytosol | 3.1.1.24 | WP_075692580.1 | -

Subsystem: Aromatic Compounds Degradation, B Ketoadipate pathway